Bacillus inaquosorum A65.1

Carbohydrate-active enzymes of this genome, by CAZy family (locus or protein name [GenBank protein]).
Taxonomy ID: 483913
Lineage: cellular organisms; Bacteria; Bacillati; Bacillota; Bacilli; Caryophanales; Bacillaceae; Bacillus; Bacillus subtilis group
Glycoside Hydrolases (GH) in 52 proteins; GlycosylTransferases (GT) in 46 proteins; Polysaccharide Lyases (PL) in 7 proteins; Carbohydrate Esterases (CE) in 12 proteins; Auxiliary Activitys (AA) in 1 proteins; Carbohydrate-Binding Modules (CBM) in 25 proteins

GH1 (5): M1M80_20515 (BglH) [UPV86740.1]; M1M80_20995 (BglA) [UPV86832.1]; M1M80_20375 [UPV86719.1]; M1M80_01965 (BglC) [UPV87247.1]; M1M80_03285 (GmuD) [UPV87472.1]
GH3 (1): M1M80_01070 (NagZ) [UPV87089.1]
GH4 (4): M1M80_20125 (LicH) [UPV86673.1]; M1M80_04020 (LplD) [UPV87599.1]; M1M80_04510 (GlvA) [UPV87687.1]; M1M80_15665 (MelA) [UPV85869.1]
GH5+CBM3 (1): M1M80_09945 (EglS) [UPV88663.1]
GH11 (2): M1M80_10425 (XynA) [UPV84910.1]; M1M80_09645 [UPV88612.1]
GH13 (4): M1M80_01655 (YcdG) [UPV87191.1]; M1M80_16260 (YugT) [UPV85956.1]; M1M80_04320 (TreC) [UPV87654.1]; M1M80_17965 (MdxL) [UPV86281.1]
GH13+CBM26 (1): M1M80_01755 (AmyE) [UPV87210.1]
GH16 (1): M1M80_20370 (BglS) [UPV86718.1]
GH18 (2): M1M80_07670 [UPV88244.1]; M1M80_17700 (YvbX) [UPV86230.1]
GH23 (2): M1M80_10715 (YocA) [UPV84955.1]; M1M80_06500 [UPV88028.1]
GH26 (2): M1M80_03305 (GmuG) [UPV87476.1]; M1M80_13455 [UPV85457.1]
GH30 (1): M1M80_09955 (XynC) [UPV88665.1]
GH32 (2): M1M80_17920 (LevB) [UPV86273.1]; M1M80_19835 (SacA) [UPV86623.1]
GH32+CBM66 (1): M1M80_13675 (SacC) [UPV85495.1]
GH42 (2): M1M80_03995 (RhgZ) [UPV87594.1]; M1M80_17755 (GanA) [UPV86241.1]
GH43 (2): M1M80_20590 (AbnB) [UPV86754.1]; M1M80_14925 (AbnA) [UPV85729.1]
GH43+CBM91 (1): M1M80_09625 (XynB) [UPV88608.1]
GH46 (1): M1M80_13570 (CsN) [UPV85477.1]
GH51 (2): M1M80_14750 (AbfB) [UPV85697.1]; M1M80_14880 (AbfA) [UPV85721.1]
GH53 (1): M1M80_17750 (GanB) [UPV86240.1]
GH65 (1): M1M80_17970 (MdxK) [UPV86282.1]
GH68 (1): M1M80_17915 (SacB) [UPV86272.1]
GH73 (3): M1M80_16160 (LytG) [UPV85940.1]; M1M80_14325 [UPV85615.1]; M1M80_18635 (LytD) [UPV86403.1]
GH105 (2): M1M80_03955 (YesR) [UPV87586.1]; M1M80_15575 (RmgQ) [UPV88880.1]
GH126 (1): M1M80_02420 [UPV87330.1]
GH171 (1): M1M80_01065 (YbbC) [UPV87088.1]
GT1 (4): M1M80_10845 (YojK) [UPV84980.1]; M1M80_06825 (PpuG) [UPV88086.1]; M1M80_05025 [UPV87763.1]; M1M80_03225 (YdhE) [UPV87460.1]
GT2 (17): M1M80_11045 (CgeD) [UPV85019.1]; M1M80_18535 (fragment) [UPV86383.1]; M1M80_17850 (EpsE) [UPV86259.1]; M1M80_07465 (YkoT) [UPV88203.1]; M1M80_17825 [UPV86254.1]; M1M80_18565 [UPV86389.1]; M1M80_19820 (YwdF) [UPV86620.1]; M1M80_18530 (fragment) [UPV86382.1]; M1M80_10540 (SunS) [UPV84927.1]; M1M80_18465 (TuaG) [UPV86372.1]; M1M80_04730 (CsbB) [UPV87730.1]; M1M80_17835 (EpsH) [UPV86256.1]; M1M80_19785 (SpsA) [UPV86613.1]; M1M80_04110 (YfnE) [UPV87615.1]; M1M80_07205 (YkcC) [UPV88155.1]; M1M80_02435 (YdaM) [UPV87332.1]; M1M80_07345 [UPV88181.1]
GT4 (8): M1M80_18540 [UPV86384.1]; M1M80_18460 (TuaH) [UPV88904.1]; M1M80_12775 [UPV85340.1]; M1M80_11495 (BshA) [UPV85103.1]; M1M80_18485 (TuaC) [UPV86375.1]; M1M80_18545 (fragment) [UPV86385.1]; M1M80_17855 (EpsD) [UPV86260.1]; M1M80_17845 (EpsF) [UPV86258.1]
GT5 (1): M1M80_15955 (GlgA) [UPV85925.1]
GT8 (1): M1M80_20035 (GspA) [UPV86657.1]
GT26 (1): M1M80_18605 [UPV86397.1]
GT28 (2): M1M80_08430 (MurG) [UPV88388.1]; M1M80_11195 (UgtP) [UPV85048.1]
GT35 (1): M1M80_15950 (GlgP) [UPV85924.1]
GT51 (4): M1M80_19580 (PbpG) [UPV86579.1]; M1M80_11425 (PonA) [UPV85090.1]; M1M80_05765 (PbpF) [UPV87892.1]; M1M80_16375 (PbpD) [UPV85979.1]
GT119 (3): M1M80_19875 (RodA) [UPV86631.1]; M1M80_08425 (SpovE) [UPV88387.1]; M1M80_08240 (FtsW) [UPV88352.1]
GT122 (1): M1M80_17840 (EpsG) [UPV86257.1]
GTnc (3): M1M80_19065 (PseG) [UPV86483.1]; M1M80_04105 (YfnF) [UPV88759.1]; M1M80_04115 (YfnD) [UPV88760.1]
PL1 (2): M1M80_04215 (PelA) [UPV87635.1]; M1M80_10260 (PelB) [UPV88825.1]
PL3 (1): M1M80_18165 (PelC) [UPV86316.1]
PL9 (1): M1M80_18985 (YwoF) [UPV86469.1]
PL11 (2): M1M80_03985 (RhgX) [UPV87592.1]; M1M80_03980 (RhgW) [UPV87591.1]
PL26 (1): M1M80_04000 [UPV87595.1]
CE4 (6): M1M80_06765 (PdaC) [UPV88075.1]; M1M80_02890 [UPV87400.1]; M1M80_00930 (PdaB) [UPV87077.1]; M1M80_09175 (YlxY) [UPV88532.1]; M1M80_04400 (PdaA) [UPV87668.1]; M1M80_05530 (YheN) [UPV87851.1]
CE7 (1): M1M80_01825 (CaH) [UPV87224.1]
CE9 (1): M1M80_18195 (NagA) [UPV86322.1]
CE12 (3): M1M80_03965 (RhgT) [UPV87588.1]; M1M80_03990 (YesY) [UPV87593.1]; M1M80_20405 (YxiM) [UPV86725.1]
CE14 (1): M1M80_11500 (Bshb1) [UPV85104.1]
AA10 (1): M1M80_10380 [UPV84904.1]
CBM34+GH13 (1): M1M80_17995 (MdxD) [UPV86286.1]
CBM48+GH13 (1): M1M80_15970 (GlgB) [UPV85928.1]
CBM50 (10): M1M80_07085 (XkdP) [UPV88136.1]; M1M80_07815 (LtdD) [UPV88801.1]; M1M80_11775 [UPV85156.1]; M1M80_14550 [UPV85658.1]; M1M80_07660 (YkvP) [UPV88242.1]; M1M80_14280 [UPV85606.1]; M1M80_06945 (XlyB) [UPV88110.1]; M1M80_07665 (YkzQ) [UPV88243.1]; M1M80_14120 (SafA) [UPV85575.1]; M1M80_07155 (XlyA) [UPV88146.1]
CBM50+CBM50 (1): M1M80_10755 (WalL) [UPV84963.1]
CBM50+CBM50+CBM50 (1): M1M80_05405 (LytE) [UPV87827.1]
CBM50+CBM50+CBM50+CBM50 (1): M1M80_10840 (CwlS) [UPV84979.1]
CBM50+CBM50+CBM50+CBM50+CBM50 (1): M1M80_05380 (LytF) [UPV87823.1]
CBM50+CBM50+GH18 (2): M1M80_03220 (SpoL) [UPV87459.1]; M1M80_00110 (SleL) [UPV86940.1]
CBM63 (1): M1M80_10250 (ExlX) [UPV88717.1]
CBM68+CBM48+GH13 (1): M1M80_15485 (PulA) [UPV85836.1]